Carbohydrate-active enzymes of one genome, by CAZy family (locus or protein name [GenBank protein]).
Glycoside Hydrolases (GH) in 16 proteins; GlycosylTransferases (GT) in 33 proteins; Carbohydrate Esterases (CE) in 2 proteins; Carbohydrate-Binding Modules (CBM) in 4 proteins

GH1 (1): STHERMO_1707 (BglH) (fragment) [CAD0164809.1]
GH2 (1): STHERMO_1474 (LacZ) [CAD0164117.1]
GH13 (4): STHERMO_1078 (fragment) [CAD0162940.1]; STHERMO_1077 (fragment) [CAD0162937.1]; STHERMO_1996 (fragment) [CAD0165673.1]; STHERMO_1611 (AmyS) [CAD0164527.1]
GH23 (1): STHERMO_0804 (PvaA) [CAD0162116.1]
GH25 (2): STHERMO_1090 (fragment) [CAD0162976.1]; STHERMO_0748 [CAD0161949.1]
GH32 (1): STHERMO_1828 (ScrB) [CAD0165172.1]
GH66 (1): STHERMO_0171 (fragment) [CAD0160318.1]
GH73 (3): STHERMO_0535 [CAD0161318.1]; STHERMO_0903 (fragment) [CAD0162412.1]; STHERMO_0134 [CAD0160252.1]
GH77 (1): STHERMO_1062 (MalQ) [CAD0162892.1]
GHnc (1): STHERMO_2118 [CAD0166039.1]
GT1 (2): STHERMO_1135 (fragment) [CAD0163111.1]; STHERMO_1134 (Eps7J) (fragment) [CAD0163108.1]
GT2 (8): STHERMO_1554 (fragment) [CAD0164356.1]; STHERMO_1549 [CAD0164341.1]; STHERMO_1556 [CAD0164362.1]; STHERMO_1146 [CAD0163144.1]; STHERMO_1559 (CsbB) [CAD0164371.1]; STHERMO_1553 [CAD0164353.1]; STHERMO_1555 (fragment) [CAD0164359.1]; STHERMO_1130 (Eps7G) [CAD0163096.1]
GT2+GT8 (1): STHERMO_1447 (GlyA) [CAD0164036.1]
GT4 (7): STHERMO_0617 (DgS) [CAD0161557.1]; STHERMO_1550 [CAD0164344.1]; STHERMO_0618 [CAD0161560.1]; STHERMO_1153 (fragment) [CAD0163165.1]; STHERMO_0446 (GtfA) [CAD0161052.1]; STHERMO_1546 [CAD0164332.1]; STHERMO_1705 (fragment) [CAD0164803.1]
GT8 (2): STHERMO_0447 (GtfB) [CAD0161055.1]; STHERMO_1706 (fragment) [CAD0164806.1]
GT28 (1): STHERMO_0778 (MurG) [CAD0162039.1]
GT32 (1): STHERMO_1133 [CAD0163105.1]
GT35 (1): STHERMO_1061 (MalP) [CAD0162889.1]
GT51 (3): STHERMO_0257 (PonA) [CAD0160489.1]; STHERMO_0241 [CAD0160455.1]; STHERMO_1978 [CAD0165619.1]
GT101 (2): STHERMO_1129 [CAD0163093.1]; STHERMO_1147 (fragment) [CAD0163147.1]
GT119 (2): STHERMO_0525 (FtsW) [CAD0161288.1]; STHERMO_1273 [CAD0163514.1]
GT125 (1): STHERMO_1132 [CAD0163102.1]
GTnc (1): STHERMO_1551 [CAD0164347.1]
CE4 (1): STHERMO_1635 [CAD0164593.1]
CE9 (1): STHERMO_0540 (ManD) [CAD0161333.1]
CBM50 (4): STHERMO_0474 [CAD0161136.1]; STHERMO_2119 [CAD0166042.1]; STHERMO_0960 [CAD0162586.1]; STHERMO_0742 [CAD0161931.1]

Name of this entry: Streptococcus thermophilus isolate STH_CIRM_1050.